A KEGG organism pathway
Organism: Weissella jogaejeotgali (Prokaryotes > Bacteria > Bacilli > Weissella)
The steps and any description are KEGG's general ones. This genome's genes are matched to them by orthology.
Only part of this genome's gene assignments is listed here.

Genes
FOL01_0966: DNA ligase [K01972; EC 6.5.1.2]
FOL01_1011: DNA polymerase I [K02335; EC 2.7.7.7]
FOL01_0311: DNA helicase [K03657; EC 5.6.2.4]
FOL01_0698: DNA helicase [K03657; EC 5.6.2.4]
FOL01_0885: DNA helicase [K03657; EC 5.6.2.4]
FOL01_0967: ATP-dependent DNA helicase UvrD/PcrA [K03657; EC 5.6.2.4]
FOL01_0104: Transcription-repair coupling factor [K03723; EC 5.6.2.4]

Name of this pathway: Nucleotide excision repair - Weissella jogaejeotgali
KEGG pathway wjo03420
Class: Genetic Information Processing > Replication and repair

Nucleotide excision repair (NER) is a mechanism to recognize and repair bulky DNA damage caused by compounds, environmental carcinogens, and exposure to UV-light. In humans hereditary defects in the NER pathway are linked to at least three diseases: xeroderma pigmentosum (XP), Cockayne syndrome (CS), and trichothiodystrophy (TTD). The repair of damaged DNA involves at least 30 polypeptides within two different sub-pathways of NER known as transcription-coupled repair (TCR-NER) and global genome repair (GGR-NER). TCR refers to the expedited repair of lesions located in the actively transcribed strand of genes by RNA polymerase II (RNAP II). In GGR-NER the first step of damage recognition involves XPC-hHR23B complex together with XPE complex (in prokaryotes, uvrAB complex). The following steps of GGR-NER and TCR-NER are similar.
